DTDP-L-rhamnose biosynthesis in Bacteroides fragilis NCTC 9343

Class: Carbohydrate biosynthesis. Proteins placed by automatic annotation (unreviewed entries).

Member: dTDP-4-dehydrorhamnose 3,5-epimerase (EC 5.1.3.13). Genes: rfbC1 (BF9343_3362, Q5L9T4), rfbC2 (BF9343_2302, Q5LCT0), rmlC2 (BF9343_1476, Q5LF41), rmlC1 (BF9343_0969, Q5LGI9)
  dTDP-4-dehydro-6-deoxy-alpha-D-glucose = dTDP-4-dehydro-beta-L-rhamnose [RHEA:16969]
Member: dTDP-4-dehydrorhamnose reductase (EC 1.1.1.133). Genes: wcgU (BF9343_1828, Q5LE43), rmlD (BF9343_1232, Q5LFT0), BF9343_2162 (A0A149NLR7)
  dTDP-beta-L-rhamnose + NADP(+) = dTDP-4-dehydro-beta-L-rhamnose + NADPH + H(+) [RHEA:21796]
